Organism: Cucumis sativus
Source: MapMan bin assignment (MapMan store resource 536)

Genes assigned to this bin (1):
- csav3_5g001160

MapMan bin: Protein biosynthesis > organelle machinery > mitochondrial ribosome biogenesis > small ribosomal subunit proteome > component uS9m
Identifier: 17.6.1.3.8
Parent bin: Protein biosynthesis > organelle machinery > mitochondrial ribosome biogenesis > small ribosomal subunit proteome
